Organism: Acer truncatum
Source: MapMan bin assignment (PLAZA 5.0)

5'-nucleotidase (1):
Atru.chr12.1084

Cytidine deaminase (1):
Atru.chr7.1575

Dihydropyrimidine dehydrogenase (2):
Atru.BG.197.p, Atru.chr9.1597

Dihydopyrimidine aminohydrolase (1):
Atru.chr3.3000

Beta-ureidopropionase (1):
Atru.chr6.1274

Alanine aminotransferase (2):
Atru.chr4.313, Atru.chr8.2365

Pseudouridine catabolic pathway (2):
Atru.chr5.2957, Atru.chr3.2617

MapMan bin: Nucleotide metabolism > pyrimidines > catabolism
Identifier: 6.2.4
Parent bin: Nucleotide metabolism > pyrimidines
Child terms with annotated genes: Nucleotide metabolism > pyrimidines > catabolism > 5'-nucleotidase (1); Nucleotide metabolism > pyrimidines > catabolism > cytidine deaminase (1); Nucleotide metabolism > pyrimidines > catabolism > dihydropyrimidine dehydrogenase (PYD1) (2); Nucleotide metabolism > pyrimidines > catabolism > dihydopyrimidine aminohydrolase (PYD2) (1); Nucleotide metabolism > pyrimidines > catabolism > beta-ureidopropionase (PYD3) (1); Nucleotide metabolism > pyrimidines > catabolism > alanine aminotransferase (PYD4) (2); Nucleotide metabolism > pyrimidines > catabolism > pseudouridine catabolic pathway (2)
